One subsystem of Chlorella Ohadii GEM (fayazsoleymani/c_ohadii_GEM), a genome-scale metabolic model of Chlorella ohadii: 3 reactions and 10 genes.

1. coumaroyl coenzyme A reductase, EC 1.2.1.44
   NADPH + (E)-4-coumaroyl-CoA + H+ => CoA + 4-coumaraldehyde + NADP+  (cytoplasm)
   Genes: KAI7838215.1 or KAI7843560.1

2. ferulate coenzyme A ligase;feruloyl-CoA synthetase, EC 6.2.1.34
   CoA + ferulate + ATP => AMP + feruloyl-CoA + diphosphate  (cytoplasm)
   Genes: KAI7843602.1 or KAI7846029.1 or KAI7840018.1 or KAI7843215.1

3. perillyl aldehyde dehydrogenase, EC 1.2.1.3
   CPD-1084 + NAD+ + H2O => CPD-12443 + NADH + 2 H+  (cytoplasm)
   Genes: KAI7838277.1 or KAI7843054.1 or KAI7843680.1 or KAI7845087.1

Subsystem: sphingosine and sphingosine-1-phosphate metabolism